# Pentose phosphate pathway - Acinetobacter chenhuanii
KEGG pathway achu00030
Organism: Acinetobacter chenhuanii (Prokaryotes > Bacteria > other Gammaproteobacteria > Acinetobacter)
Derived from the reference map by orthology, which does not show that the pathway is active here.
Only part of this genome's gene assignments is listed here.
Class: Metabolism > Carbohydrate metabolism

The pentose phosphate pathway is a process of glucose turnover that produces NADPH as reducing equivalents and pentoses as essential parts of nucleotides. There are two different phases in the pathway. One is irreversible oxidative phase in which glucose-6P is converted to ribulose-5P by oxidative decarboxylation, and NADPH is generated. The other is reversible non-oxidative phase in which phosphorylated sugars are interconverted to generate xylulose-5P, ribulose-5P, and ribose-5P. Phosphoribosyl pyrophosphate (PRPP) formed from ribose-5P is an activated compound used in the biosynthesis of histidine and purine/pyrimidine nucleotides. This pathway map also shows the Entner-Doudoroff pathway where 6-P-gluconate is dehydrated and then cleaved into pyruvate and glyceraldehyde-3P.

## Pentose phosphate pathway, non-oxidative phase, fructose-6P => ribose-5P (module M00007, complete in this genome)
Step 1: D-Fructose 6-phosphate + D-Glyceraldehyde 3-phosphate <=> D-Erythrose 4-phosphate + D-Xylulose 5-phosphate (R01067, EC 2.2.1.1). Catalysed by transketolase: tkt (ABLB96_12830).
Step 2: D-Erythrose 4-phosphate + D-Fructose 6-phosphate <=> Sedoheptulose 7-phosphate + D-Glyceraldehyde 3-phosphate. Sedoheptulose 7-phosphate + D-Glyceraldehyde 3-phosphate <=> D-Erythrose 4-phosphate + D-Fructose 6-phosphate (R08575, EC 2.2.1.2). Catalysed by transaldolase: tal (ABLB96_09740).
Step 3: Sedoheptulose 7-phosphate + D-Glyceraldehyde 3-phosphate <=> D-Ribose 5-phosphate + D-Xylulose 5-phosphate (R01641, EC 2.2.1.1). Catalysed by transketolase: tkt.
Step 4: D-Xylulose 5-phosphate <=> D-Ribulose 5-phosphate. Reaction R01529.
Step 5: D-Ribulose 5-phosphate <=> D-Ribose 5-phosphate. D-Ribose 5-phosphate <=> D-Ribulose 5-phosphate (R01056, EC 5.3.1.6). Catalysed by ribose 5-phosphate isomerase A: rpiA (ABLB96_10430).

## Pentose phosphate pathway (Pentose phosphate cycle) (module M00004, partly present)
Step 1: beta-D-Glucose 6-phosphate => D-Glucono-1,5-lactone 6-phosphate. Reaction R02736 or R10907.
Step 2: D-Glucono-1,5-lactone 6-phosphate => 6-Phospho-D-gluconate. Reaction R02035.
Step 3: 6-Phospho-D-gluconate => D-Ribulose 5-phosphate. Reaction R01528 or R10221.
Step 4: D-Ribulose 5-phosphate <=> D-Xylulose 5-phosphate. Reaction R01529.
Step 5: From the product of step 3: D-Ribulose 5-phosphate <=> D-Ribose 5-phosphate. Reaction R01056 (rpiA), as in step 5 of module M00007.
Step 6: D-Ribose 5-phosphate + D-Xylulose 5-phosphate <=> Sedoheptulose 7-phosphate + D-Glyceraldehyde 3-phosphate. Reaction R01641 (tkt), as in step 3 of module M00007.
Step 7: Sedoheptulose 7-phosphate + D-Glyceraldehyde 3-phosphate <=> D-Erythrose 4-phosphate + D-Fructose 6-phosphate. Reaction R08575 (tal), as in step 2 of module M00007.
Step 8: D-Erythrose 4-phosphate + D-Xylulose 5-phosphate <=> D-Fructose 6-phosphate + D-Glyceraldehyde 3-phosphate. Reaction R01067 (tkt), as in step 1 of module M00007.
Step 9: D-Fructose 6-phosphate <=> alpha-D-Glucose 6-phosphate. alpha-D-Glucose 6-phosphate <=> D-Fructose 6-phosphate (R13199, EC 5.3.1.9). Catalysed by glucose-6-phosphate isomerase: pgi (ABLB96_03055).
Step 10: alpha-D-Glucose 6-phosphate <=> beta-D-Glucose 6-phosphate (R02739, EC 5.3.1.9). Catalysed by glucose-6-phosphate isomerase: pgi.

## Entner-Doudoroff pathway, glucose-6P => glyceraldehyde-3P + pyruvate (module M00008, partly present)
Step 1: beta-D-Glucose 6-phosphate => D-Glucono-1,5-lactone 6-phosphate. Reaction R02736.
Step 2: D-Glucono-1,5-lactone 6-phosphate => 6-Phospho-D-gluconate. Reaction R02035.
Step 3: 6-Phospho-D-gluconate => 2-Dehydro-3-deoxy-6-phospho-D-gluconate. 6-Phospho-D-gluconate <=> 2-Dehydro-3-deoxy-6-phospho-D-gluconate + H2O (R02036, EC 4.2.1.12). Catalysed by phosphogluconate dehydratase: edd (ABLB96_05145).
Step 4: 2-Dehydro-3-deoxy-6-phospho-D-gluconate <=> D-Glyceraldehyde 3-phosphate + Pyruvate (R05605, EC 4.1.2.14). Catalysed by 2-dehydro-3-deoxyphosphogluconate aldolase / (4S)-4-hydroxy-2-oxoglutarate aldolase: eda (ABLB96_05150).

## Further reactions
D-Ribose 5-phosphate <=> 5-Phospho-alpha-D-ribose 1-diphosphate. ATP + D-Ribose 5-phosphate <=> AMP + 5-Phospho-alpha-D-ribose 1-diphosphate (R01049, EC 2.7.6.1). Catalysed by ribose-phosphate pyrophosphokinase: ABLB96_11250.
alpha-D-Glucose 6-phosphate <=> beta-D-Fructose 6-phosphate (R02740, EC 5.3.1.9). Catalysed by glucose-6-phosphate isomerase: pgi.

## Modules complete in this genome
PRPP biosynthesis, ribose-5P => PRPP (M00005)
Pentose phosphate pathway, non-oxidative phase, fructose-6P => ribose-5P (M00007)
